D-ribose degradation in Franconibacter pulveris

Class: Carbohydrate metabolism. Proteins placed by automatic annotation (unreviewed entries).

Sub-pathway: D-ribose 5-phosphate from beta-D-ribopyranose
Step 1 of 2: D-ribose pyranase (EC 5.4.99.62). Genes: rbsD (ACH50_05870, A0A0J8VR76)
  beta-D-ribopyranose = beta-D-ribofuranose [RHEA:25432]
Step 2 of 2: ribokinase (EC 2.7.1.15). Genes: rbsK (ACH50_05850, A0A0J8VQ37)
  D-ribose + ATP = D-ribose 5-phosphate + ADP + H(+) [RHEA:13697]
